Organism: Hordeum vulgare
Source: MapMan bin assignment (PLAZA 5.0)

Genes assigned to this bin (5):
Horvu_MOREX_7H01G510200, Horvu_MOREX_4H01G467000, Horvu_MOREX_3H01G079500, Horvu_MOREX_4H01G466900, Horvu_MOREX_6H01G261800

MapMan bin: Phytohormone action > strigolactone > biosynthesis > monooxygenase (MAX1)
Identifier: 11.9.1.4
Parent bin: Phytohormone action > strigolactone > biosynthesis
